RNA degradation - Cardinium endosymbiont cEper1 of Encarsia pergandiella
KEGG pathway che03018
Organism: Cardinium endosymbiont cEper1 of Encarsia pergandiella (Prokaryotes > Bacteria > Bacteroidota > Cardinium)
Projected from a reference pathway through KEGG orthologs, so not all of it need apply to this organism.
Class: Genetic Information Processing > Folding, sorting and degradation

Genes:
eno (CAHE_0835): enolase [K01689; EC 4.2.1.11]
pnp (CAHE_0112): Polyribonucleotide nucleotidyltransferase [K00962; EC 2.7.7.8]
rnr (CAHE_0509): Ribonuclease R [K12573; EC 3.1.13.1]
recQ (CAHE_0479): ATP-dependent DNA helicase recQ [K03654; EC 5.6.2.4]
rho (CAHE_0511): Transcription termination factor Rho [K03628]
dnaK (CAHE_0016): Chaperone protein DnaK [K04043]
groL (CAHE_0254): 60 kDa chaperonin [K04077; EC 5.6.1.7]
cca (CAHE_0026): Multifunctional CCA protein [K00974; EC 2.7.7.72, 3.1.3.-, 3.1.4.-]
